One subsystem of Gut microbiome atlas model msp_1130, a genome-scale metabolic model of unclassified Muribaculaceae (metagenomic species pangenome msp_1130): 20 reactions.
The model file names no subsystems; reactions are grouped by the subsystem or pathway that their identifiers have in BiGG, VMH, KEGG or MetaCyc, so a group may be only a fragment of its pathway.

1. Succinyl-CoA:glycine C-succinyl-transferase(decarboxylating), EC 2.3.1.29, 2.3.1.37
   CoA + L-2-Amino-acetoacetate => Acetyl-CoA + Glycine  (cytosol)

2. L-Serine:glyoxylate aminotransferase, EC 2.6.1.45
   Glyoxalate + L-Serine <=> Glycine + Hydroxypyruvate  (cytosol)

3. L-Threonine acetaldehyde-lyase, EC 4.1.2.5
   Glycine + Acetaldehyde => L-Threonine  (cytosol)

4. 5,10-Methylenetetrahydrofolate:glycine hydroxymethyltransferase, EC 2.1.2.1
   H2O + Glycine + 5-10-Methylenetetrahydrofolate <=> L-Serine + Tetrahydrofolate  (cytosol)

5. L-serine ammonia-lyase, EC 4.2.1.13, 4.3.1.15, 4.3.1.17, 4.3.1.19
   L-Serine => NH3 + Pyruvate  (cytosol)

6. L-Serine hydro-lyase (adding indoleglycerol-phosphate), EC 4.2.1.20
   L-Serine + Indoleglycerol phosphate => H2O + L-Tryptophan + Glyceraldehyde3-phosphate  (cytosol)

7. CDPdiacylglycerol:L-serine 3-O-phosphatidyltransferase, EC 2.7.8.8
   L-Serine + CDP-diacylglycerol => CMP + H+ + ps_BS  (cytosol)

8. D-Glycerate:NADP+ 2-oxidoreductase, EC 1.1.1.26, 1.1.1.29, 1.1.1.81
   NADH + H+ + Hydroxypyruvate => NAD + Glycerate  (cytosol)

9. ATP:L-aspartate 4-phosphotransferase, EC 2.7.2.4
   ATP + L-Aspartate + H+ <=> ADP + 4-Phospho-L-aspartate  (cytosol)

10. L-Aspartate-4-semialdehyde:NADP+ oxidoreductase (phosphorylating), EC 1.2.1.11
   NADP + Phosphate + L-Aspartate4-semialdehyde <=> NADPH + 4-Phospho-L-aspartate  (cytosol)

11. L-O-Phosphoserine phosphohydrolase, EC 3.1.3.3
   H2O + phosphoserine => Phosphate + L-Serine + H+  (cytosol)

12. O-Phospho-L-homoserine phospho-lyase (adding water), EC 4.2.3.1, 4.2.99.2
   H2O + O-Phospho-L-homoserine => Phosphate + H+ + L-Threonine  (cytosol)

13. L-Homoserine:NAD+ oxidoreductase, EC 1.1.1.3
   NADH + H+ + L-Aspartate4-semialdehyde => NAD + L-Homoserine  (cytosol)

14. L-Homoserine:NADP+ oxidoreductase, EC 1.1.1.3
   NADPH + H+ + L-Aspartate4-semialdehyde => NADP + L-Homoserine  (cytosol)

15. L-Allothreonine acetaldehyde-lyase, EC 4.1.2.5
   L-Allothreonine => Glycine + Acetaldehyde  (cytosol)

16. dihydrolipoylprotein:NAD+ oxidoreductase, EC 1.8.1.4
   NAD + Dihydrolipolprotein <=> NADH + H+ + Lipoylprotein  (cytosol)

17. 3-Phospho-D-glycerate:NAD+ 2-oxidoreductase, EC 1.1.1.95
   NADH + H+ + 3-Phosphonooxypyruvate => NAD + 3-Phosphoglycerate  (cytosol)

18. 3-Phosphoserine:2-oxoglutarate aminotransferase, EC 2.6.1.52
   2-Oxoglutarate + phosphoserine <=> L-Glutamate + 3-Phosphonooxypyruvate  (cytosol)

19. L-2,4-diaminobutyrate:2-oxoglutarate 4-aminotransferase, EC 2.6.1.76
   L-Glutamate + L-Aspartate4-semialdehyde <=> 2-Oxoglutarate + L-2,4-Diaminobutyrate  (cytosol)

20. L-2,4-diaminobutanoate carboxy-lyase, EC 4.1.1.86
   H+ + L-2,4-Diaminobutyrate => CO2 + 1,3-Propanediamine  (cytosol)

Subsystem: Glycine, serine and threonine metabolism